Pentose phosphate pathway in Rariglobus hedericola

Class: Carbohydrate degradation. Proteins placed by automatic annotation (unreviewed entries).

Sub-pathway: D-glyceraldehyde 3-phosphate and beta-D-fructose 6-phosphate from D-ribose 5-phosphate and D-xylulose 5-phosphate (non-oxidative stage)
Step 2 of 3: transaldolase (EC 2.2.1.2). Genes: tal (FPL22_09035, A0A556QRZ7)
  D-sedoheptulose 7-phosphate + D-glyceraldehyde 3-phosphate = D-erythrose 4-phosphate + beta-D-fructose 6-phosphate [RHEA:17053]

Sub-pathway: D-ribulose 5-phosphate from D-glucose 6-phosphate (oxidative stage)
Step 1 of 3: glucose-6-phosphate dehydrogenase (NADP(+)) (EC 1.1.1.49); glucose-6-phosphate dehydrogenase [NAD(P)(+)] (EC 1.1.1.363). Genes: zwf (FPL22_03875, A0A556QP78)
  D-glucose 6-phosphate + NADP(+) = 6-phospho-D-glucono-1,5-lactone + NADPH + H(+) [RHEA:15841]
Step 3 of 3: phosphogluconate dehydrogenase (NADP(+)-dependent, decarboxylating) (EC 1.1.1.44). Genes: gndA (FPL22_09595, A0A556QS98)
  6-phospho-D-gluconate + NADP(+) = D-ribulose 5-phosphate + CO2 + NADPH [RHEA:10116]
